MapMan bin: Protein biosynthesis > ribosome biogenesis > large ribosomal subunit (LSU) > LSU processome > pre-60S ribosomal subunit nuclear assembly > assembly factor (NOP16)
Species: Setaria italica
Database: MapMan bin assignment (PLAZA 5.0)
Identifier: 17.1.2.2.1.6
Parent bin: Protein biosynthesis > ribosome biogenesis > large ribosomal subunit (LSU) > LSU processome > pre-60S ribosomal subunit nuclear assembly

Genes assigned to this bin (1):
- Seita.3G269900
